Organism: Ruegeria faecimaris. Proteins placed by automatic annotation (unreviewed entries).

Sub-pathway: sn-glycerol 3-phosphate from glycerol
Step 1 of 1: glycerol kinase (EC 2.7.1.30). Genes: glpK (SAMN06265380_11081, A0A521EBL4)
  glycerol + ATP = sn-glycerol 3-phosphate + ADP + H(+) [RHEA:21644]

Pathway: glycerol degradation via glycerol kinase pathway (polyol metabolism) in Ruegeria faecimaris.
